EMBL GEMs Parvibaculum lavamentivorans DS 1: Pyruvate metabolism
Organism: Parvibaculum lavamentivorans DS 1
9 reactions and 17 genes.
The model file names no subsystems; reactions are grouped by the subsystem or pathway that their identifiers have in BiGG, VMH, KEGG or MetaCyc, so a group may be only a fragment of its pathway.

1. Acetate kinase, EC 2.7.2.15
   Acetate + ATP <=> Acetyl phosphate + ADP  (cytosol)
   Genes: WP_012111394.1 or WP_012112365.1

2. Phosphotransacetylase, EC 2.3.1.8
   Acetyl-CoA + Phosphate <=> Acetyl phosphate + CoA  (cytosol)
   Genes: WP_012112363.1

3. Acetyl-CoA synthetase, EC 6.2.1.1
   Acetate + ATP + CoA => Acetyl-CoA + AMP + Diphosphate  (cytosol)
   Genes: WP_011995468.1 or WP_012110040.1 or WP_012110225.1 or (WP_011995484.1 and WP_041536815.1)

4. Lactate racemase, EC 5.1.2.1
   L-Lactate <=> D-Lactate  (cytosol)

5. D-lactate dehydrogenase, EC 1.1.1.28
   D-Lactate + NAD+ <=> H+ + NADH + Pyruvate  (cytosol)

6. Pyruvate flavodoxin oxidoreductase, EC 1.2.7.-, 1.2.7.1
   CoA + H+ + Pyruvate + Flavodoxin (oxidized) - obsolete => Acetyl-CoA + CO2 + Flavodoxin (reduced) - obsolete  (cytosol)
   Genes: WP_012111558.1 and WP_012112419.1

7. D-Lactaldehyde NAD+ oxidoreductase (glutathione-formylating)
   Reduced glutathione + D-Lactaldehyde + NAD+ <=> H+ + (R)-S-Lactoylglutathione + NADH  (cytosol)
   Genes: WP_012111371.1 or WP_012111937.1

8. Alcohol dehydrogenase  reverse rxn  acetaldehyde   ethanol, EC 1.1.1.71
   Acetaldehyde + H+ + NADH => Ethanol + NAD+  (cytosol)
   Genes: WP_012109979.1 or WP_012110528.1 or WP_012111715.1 or WP_012112280.1

9. Alcohol dehydrogenase (ethanol), EC 1.1.1.71
   Ethanol + NAD+ <=> Acetaldehyde + H+ + NADH  (cytosol)
   Genes: WP_012109979.1 or WP_012110528.1 or WP_012111371.1 or WP_012111715.1 or WP_012111937.1 or WP_012112280.1 or WP_041536117.1

Genes: WP_012111394.1, WP_012112365.1, WP_011995468.1, WP_012110040.1, WP_012110225.1, WP_011995484.1, WP_041536815.1, WP_012109979.1, WP_012110528.1, WP_012111715.1, WP_012112280.1, WP_012111371.1, WP_012111937.1, WP_041536117.1, WP_012111558.1, WP_012112419.1, WP_012112363.1